Purine metabolism - Lentibacillus sp. CBA3610
KEGG pathway lex00230
Organism: Lentibacillus sp. CBA3610 (Prokaryotes > Bacteria > Bacilli > Lentibacillus)
Genes are placed on KEGG's reference pathway by orthology. The organism may not use every step.
Only part of this genome's gene assignments is listed here.
Class: Metabolism > Nucleotide metabolism

## De novo purine biosynthesis, PRPP + glutamine => IMP (module M00048, complete in this genome)
1. 5-Phospho-alpha-D-ribose 1-diphosphate + L-Glutamine => 5-Phosphoribosylamine. Reaction R01072.
2. 5-Phosphoribosylamine => 5'-Phosphoribosylglycinamide. ATP + 5-Phosphoribosylamine + Glycine <=> ADP + Orthophosphate + 5'-Phosphoribosylglycinamide (R04144, EC 6.3.4.13). Catalysed by phosphoribosylamine---glycine ligase: purD (Len3610_19720).
3. 5'-Phosphoribosylglycinamide => 5'-Phosphoribosyl-N-formylglycinamide. 10-Formyltetrahydrofolate + 5'-Phosphoribosylglycinamide <=> Tetrahydrofolate + 5'-Phosphoribosyl-N-formylglycinamide (R04325, EC 2.1.2.2). Catalysed by phosphoribosylglycinamide formyltransferase 1: purN (Len3610_19710).
4. 5'-Phosphoribosyl-N-formylglycinamide => 2-(Formamido)-N1-(5'-phosphoribosyl)acetamidine. ATP + 5'-Phosphoribosyl-N-formylglycinamide + L-Glutamine + H2O <=> ADP + Orthophosphate + 2-(Formamido)-N1-(5'-phosphoribosyl)acetamidine + L-Glutamate (R04463, EC 6.3.5.3). Catalysed by phosphoribosylformylglycinamidine synthase subunit PurS: purS (Len3610_19685); phosphoribosylformylglycinamidine synthase subunit PurQ / glutaminase: purQ (Len3610_19690); phosphoribosylformylglycinamidine synthase subunit PurL: purL (Len3610_19695).
5. 2-(Formamido)-N1-(5'-phosphoribosyl)acetamidine => Aminoimidazole ribotide. Reaction R04208.
6. Aminoimidazole ribotide => 5-Carboxyamino-1-(5-phospho-D-ribosyl)imidazole. ATP + Aminoimidazole ribotide + HCO3- <=> ADP + Orthophosphate + 5-Carboxyamino-1-(5-phospho-D-ribosyl)imidazole (R07404, EC 6.3.4.18). Catalysed by 5-(carboxyamino)imidazole ribonucleotide synthase: purK (Len3610_19670).
7. 5-Carboxyamino-1-(5-phospho-D-ribosyl)imidazole <=> 1-(5-Phospho-D-ribosyl)-5-amino-4-imidazolecarboxylate (R07405, EC 5.4.99.18). Catalysed by 5-(carboxyamino)imidazole ribonucleotide mutase: purE (Len3610_19665).
8. 1-(5-Phospho-D-ribosyl)-5-amino-4-imidazolecarboxylate <=> 1-(5'-Phosphoribosyl)-5-amino-4-(N-succinocarboxamide)-imidazole. Reaction R04591.
9. 1-(5'-Phosphoribosyl)-5-amino-4-(N-succinocarboxamide)-imidazole <=> 1-(5'-Phosphoribosyl)-5-amino-4-imidazolecarboxamide. 1-(5'-Phosphoribosyl)-5-amino-4-(N-succinocarboxamide)-imidazole <=> Fumarate + 1-(5'-Phosphoribosyl)-5-amino-4-imidazolecarboxamide (R04559, EC 4.3.2.2). Catalysed by adenylosuccinate lyase: purB (Len3610_19675).
10. 1-(5'-Phosphoribosyl)-5-amino-4-imidazolecarboxamide => 1-(5'-Phosphoribosyl)-5-formamido-4-imidazolecarboxamide. 10-Formyltetrahydrofolate + 1-(5'-Phosphoribosyl)-5-amino-4-imidazolecarboxamide <=> Tetrahydrofolate + 1-(5'-Phosphoribosyl)-5-formamido-4-imidazolecarboxamide (R04560, EC 2.1.2.3). Catalysed by phosphoribosylaminoimidazolecarboxamide formyltransferase / IMP cyclohydrolase: purH (Len3610_19715).
11. 1-(5'-Phosphoribosyl)-5-formamido-4-imidazolecarboxamide <=> IMP. IMP + H2O <=> 1-(5'-Phosphoribosyl)-5-formamido-4-imidazolecarboxamide (R01127, EC 3.5.4.10). Catalysed by phosphoribosylaminoimidazolecarboxamide formyltransferase / IMP cyclohydrolase: purH.

## Adenine ribonucleotide biosynthesis, IMP => ADP,ATP (module M00049, complete in this genome)
1. IMP => N6-(1,2-Dicarboxyethyl)-AMP. GTP + IMP + L-Aspartate <=> GDP + Orthophosphate + N6-(1,2-Dicarboxyethyl)-AMP (R01135, EC 6.3.4.4). Catalysed by adenylosuccinate synthase: Len3610_15570.
2. N6-(1,2-Dicarboxyethyl)-AMP => AMP. N6-(1,2-Dicarboxyethyl)-AMP <=> Fumarate + AMP (R01083, EC 4.3.2.2). Catalysed by adenylosuccinate lyase: purB.
3. AMP <=> ADP. Reaction R00127 or R00333.
4. ADP <=> ATP. Reaction R00331.

## Guanine ribonucleotide biosynthesis, IMP => GDP,GTP (module M00050, partly present)
1. IMP => Xanthosine 5'-phosphate. IMP + NAD+ + H2O <=> Xanthosine 5'-phosphate + NADH + H+ (R01130, EC 1.1.1.205). Catalysed by IMP dehydrogenase: guaB (Len3610_15760).
2. Xanthosine 5'-phosphate => GMP. ATP + Xanthosine 5'-phosphate + Ammonia <=> AMP + Diphosphate + GMP (R01230, EC 6.3.5.2). Catalysed by GMP synthase (glutamine-hydrolysing): guaA (Len3610_19630). Alternatively: ATP + Xanthosine 5'-phosphate + L-Glutamine + H2O <=> AMP + Diphosphate + GMP + L-Glutamate (R01231, EC 6.3.5.2). Catalysed by GMP synthase (glutamine-hydrolysing): guaA.
3. GMP <=> GDP. Reaction R00332.
4. GDP <=> GTP. Reaction R00330.

## Further reactions
- Inosine <=> Hypoxanthine. Inosine + Orthophosphate <=> Hypoxanthine + alpha-D-Ribose 1-phosphate (R01863, EC 2.4.2.1). Catalysed by purine-nucleoside phosphorylase: deoD (Len3610_09375).
- Guanosine <=> Guanine. Guanosine + Orthophosphate <=> Guanine + alpha-D-Ribose 1-phosphate (R02147, EC 2.4.2.1). Catalysed by purine-nucleoside phosphorylase: deoD.
- Adenine => Hypoxanthine. Adenine + H2O <=> Hypoxanthine + Ammonia (R01244, EC 3.5.4.2). Catalysed by adenine deaminase: Len3610_19735.
- Hypoxanthine => IMP. IMP + Diphosphate <=> Hypoxanthine + 5-Phospho-alpha-D-ribose 1-diphosphate (R01132, EC 2.4.2.8). Catalysed by hypoxanthine phosphoribosyltransferase: hpt (Len3610_16130).
- Adenine <=> Deoxyadenosine. Deoxyadenosine + Orthophosphate <=> Adenine + 2-Deoxy-D-ribose 1-phosphate (R02557, EC 2.4.2.1). Catalysed by purine-nucleoside phosphorylase: deoD.
- Deoxyadenosine => dAMP. ATP + Deoxyadenosine <=> ADP + dAMP (R02089, EC 2.7.1.76). Catalysed by deoxyadenosine/deoxycytidine kinase: Len3610_15800.
- Deoxyinosine <=> Hypoxanthine. Deoxyinosine + Orthophosphate <=> Hypoxanthine + 2-Deoxy-D-ribose 1-phosphate (R02748, EC 2.4.2.1). Catalysed by purine-nucleoside phosphorylase: deoD.
- Adenosine <=> Adenine. Adenosine + Orthophosphate <=> Adenine + alpha-D-Ribose 1-phosphate (R01561, EC 2.4.2.1). Catalysed by purine-nucleoside phosphorylase: deoD.
- Xanthine => Xanthosine 5'-phosphate. Xanthosine 5'-phosphate + Diphosphate <=> Xanthine + 5-Phospho-alpha-D-ribose 1-diphosphate (R02142, EC 2.4.2.8). Catalysed by hypoxanthine phosphoribosyltransferase: hpt.
- Xanthosine <=> Xanthine. Xanthosine + Orthophosphate <=> Xanthine + alpha-D-Ribose 1-phosphate (R02297, EC 2.4.2.1). Catalysed by purine-nucleoside phosphorylase: deoD.
- GMP => IMP. IMP + Ammonia + NADP+ <=> GMP + NADPH + H+ (R01134, EC 1.7.1.7). Catalysed by GMP reductase: guaC (Len3610_03315).
- Guanine => GMP. GMP + Diphosphate <=> Guanine + 5-Phospho-alpha-D-ribose 1-diphosphate (R01229, EC 2.4.2.8). Catalysed by hypoxanthine phosphoribosyltransferase: hpt.
- N6-Succino-2-amino-2'-deoxyadenylate => dZMP. N6-Succino-2-amino-2'-deoxyadenylate <=> dZMP + Fumarate (R12851, EC 4.3.2.2). Catalysed by adenylosuccinate lyase: purB.
- Deoxyguanosine <=> Guanine. Deoxyguanosine + Orthophosphate <=> Guanine + 2-Deoxy-D-ribose 1-phosphate (R01969, EC 2.4.2.1). Catalysed by purine-nucleoside phosphorylase: deoD.
- ADP-ribose => D-Ribose 5-phosphate. ADP-ribose + H2O <=> AMP + D-Ribose 5-phosphate (R01054, EC 3.6.1.13, 3.6.1.-). Catalysed by ADP-ribose diphosphatase: Len3610_06220.
- alpha-D-Ribose 1-phosphate <=> D-Ribose 5-phosphate (R01057, EC 5.4.2.7). Catalysed by phosphopentomutase: deoB (Len3610_06190).

## Modules complete in this genome
- De novo purine biosynthesis, PRPP + glutamine => IMP (M00048)
- Adenine ribonucleotide biosynthesis, IMP => ADP,ATP (M00049)
